Organism: Lomentospora prolificans. Proteins placed by automatic annotation (unreviewed entries).

Sub-pathway: phosphatidylglycerol from CDP-diacylglycerol
Step 1 of 2: CDP-diacylglycerol--glycerol-3-phosphate 1-phosphatidyltransferase (EC 2.7.8.5). Genes: jhhlp_005879 (A0A2N3N4C2)
  a CDP-1,2-diacyl-sn-glycerol + sn-glycerol 3-phosphate = a 1,2-diacyl-sn-glycero-3-phospho-(1'-sn-glycero-3'-phosphate) + CMP + H(+) [RHEA:12593]

Pathway: phosphatidylglycerol biosynthesis (phospholipid metabolism) in Lomentospora prolificans.
